Organism: Triticum aestivum
Source: MapMan bin assignment (PLAZA 5.0)

Genes assigned to this bin (2):
- LOC123070369 (kinesin-like protein KIN-6)
- LOC123131565 (kinesin-like protein KIN-6)

MapMan bin: Cytoskeleton organisation > microtubular network > Kinesin microtubule-based motor protein activities > motor protein (Kinesin-6)
Identifier: 20.1.3.5
Parent bin: Cytoskeleton organisation > microtubular network > Kinesin microtubule-based motor protein activities
